One subsystem of EMBL GEMs Streptomyces atroolivaceus NRRL ISP 5137, a genome-scale metabolic model of Streptomyces atroolivaceus NRRL ISP 5137: 10 reactions and 12 genes.
The model file names no subsystems; reactions are grouped by the subsystem or pathway that their identifiers have in BiGG, VMH, KEGG or MetaCyc, so a group may be only a fragment of its pathway.

- D-Glucose 6-phosphate + NADP+ <-> 6-phospho-D-glucono-1,5-lactone + H+ + NADPH in the cytosol. Glucose 6-phosphate dehydrogenase (EC 1.1.1.49), encoded by zwf.
- 6-phospho-D-glucono-1,5-lactone + H2O -> 6-Phospho-D-gluconate + H+ in the cytosol. 6-phosphogluconolactonase (EC 3.1.1.31), encoded by pgl or ACWM3M_RS31515.
- 6-Phospho-D-gluconate -> 2-Dehydro-3-deoxy-D-gluconate 6-phosphate + H2O in the cytosol. 6-phosphogluconate dehydratase (EC 4.2.1.12), encoded by ACWM3M_RS03310.
- 2-Dehydro-3-deoxy-D-gluconate 6-phosphate -> Glyceraldehyde 3-phosphate + Pyruvate in the cytosol. 2-dehydro-3-deoxy-phosphogluconate aldolase (EC 4.1.2.55), encoded by ACWM3M_RS24775 or ACWM3M_RS00730.
- Glyceraldehyde 3-phosphate + Sedoheptulose 7-phosphate <-> D-Erythrose 4-phosphate + D-Fructose 6-phosphate in the cytosol. Transaldolase (EC 2.2.1.2), encoded by tal.
- D-Erythrose 4-phosphate + D-Xylulose 5-phosphate <-> D-Fructose 6-phosphate + Glyceraldehyde 3-phosphate in the cytosol. Transketolase (EC 2.2.1.1), encoded by tkt.
- Alpha-D-Ribose 5-phosphate + D-Xylulose 5-phosphate <-> Glyceraldehyde 3-phosphate + Sedoheptulose 7-phosphate in the cytosol. Transketolase (EC 2.2.1.1), encoded by tkt.
- 6-Phospho-D-gluconate + NADP+ -> CO2 + NADPH + D-Ribulose 5-phosphate in the cytosol. Phosphogluconate dehydrogenase (EC 1.1.1.44), encoded by gnd or gnd.
- D-Ribulose 5-phosphate <-> D-Xylulose 5-phosphate in the cytosol. Ribulose 5-phosphate 3-epimerase (EC 5.1.3.1), encoded by rpe.
- Alpha-D-Ribose 5-phosphate <-> D-Ribulose 5-phosphate in the cytosol. Ribose-5-phosphate isomerase (EC 5.3.1.6), encoded by ACWM3M_RS23110 or ACWM3M_RS19770.

Subsystem: Pentose phosphate pathway